Organism: Pseudaestuariivita atlantica. Proteins placed by automatic annotation (unreviewed entries).

Member: 3-hydroxyisobutyrate dehydrogenase (EC 1.1.1.31). Genes: ATO11_03165 (A0A0L1JV18)
  3-hydroxy-2-methylpropanoate + NAD(+) = 2-methyl-3-oxopropanoate + NADH + H(+) [RHEA:17681]

Pathway: L-valine degradation (amino-acid degradation) in Pseudaestuariivita atlantica.
